Fatty acid beta-oxidation in Buttiauxella noackiae ATCC 51607

Class: Lipid metabolism. Proteins placed by automatic annotation (unreviewed entries).

Member: enoyl-CoA hydratase (EC 4.2.1.17); 3-hydroxyacyl-CoA dehydrogenase (EC 1.1.1.35); 3-hydroxybutyryl-CoA epimerase (EC 5.1.2.3). Genes: fadJ (M979_2258, A0A1B7HP06)
  a (3S)-3-hydroxyacyl-CoA = a (2E)-enoyl-CoA + H2O [RHEA:16105]
  a (3S)-3-hydroxyacyl-CoA + NAD(+) = a 3-oxoacyl-CoA + NADH + H(+) [RHEA:22432]
  a 4-saturated-(3S)-3-hydroxyacyl-CoA = a (3E)-enoyl-CoA + H2O [RHEA:20724]
  (3S)-3-hydroxybutanoyl-CoA = (3R)-3-hydroxybutanoyl-CoA [RHEA:21760]
Member: enoyl-CoA hydratase (EC 4.2.1.17); 3-hydroxyacyl-CoA dehydrogenase (EC 1.1.1.35); 3-hydroxybutyryl-CoA epimerase (EC 5.1.2.3); Delta(3)-Delta(2)-enoyl-CoA isomerase (EC 5.3.3.8). Genes: fadB (M979_3730, A0A1B7HI90)
  a (3S)-3-hydroxyacyl-CoA = a (2E)-enoyl-CoA + H2O [RHEA:16105]
  a (3S)-3-hydroxyacyl-CoA + NAD(+) = a 3-oxoacyl-CoA + NADH + H(+) [RHEA:22432]
  a 4-saturated-(3S)-3-hydroxyacyl-CoA = a (3E)-enoyl-CoA + H2O [RHEA:20724]
  (3S)-3-hydroxybutanoyl-CoA = (3R)-3-hydroxybutanoyl-CoA [RHEA:21760]
  a (3E)-enoyl-CoA = a 4-saturated (2E)-enoyl-CoA [RHEA:45228]
  a (3Z)-enoyl-CoA = a 4-saturated (2E)-enoyl-CoA [RHEA:45900]
Member: long-chain-acyl-CoA dehydrogenase (EC 1.3.8.8); medium-chain acyl-CoA dehydrogenase (EC 1.3.8.7). Genes: M979_0024 (A0A1B7I1E1)
  a long-chain 2,3-saturated fatty acyl-CoA + oxidized [electron-transfer flavoprotein] + H(+) = a long-chain (2E)-enoyl-CoA + reduced [electron-transfer flavoprotein] [RHEA:17721]
  a medium-chain 2,3-saturated fatty acyl-CoA + oxidized [electron-transfer flavoprotein] + H(+) = a medium-chain (2E)-enoyl-CoA + reduced [electron-transfer flavoprotein] [RHEA:14477]
Member: acetyl-CoA C-acyltransferase (EC 2.3.1.16). Genes: fadA (M979_3729, A0A1B7HIG2), fadI (M979_2259, A0A1B7HP25)
  an acyl-CoA + acetyl-CoA = a 3-oxoacyl-CoA + CoA [RHEA:21564]
